# Bacterial chemotaxis - Vibrio tarriae
KEGG pathway vti02030
Organism: Vibrio tarriae (Prokaryotes > Bacteria > other Gammaproteobacteria > Vibrio)
The steps and any description are KEGG's general ones. This genome's genes are matched to them by orthology.
Only part of this genome's gene assignments is listed here.
Class: Cellular Processes > Cell motility

Interactions and regulation (reference wiring, genes placed by orthology)
* CEQ48_02945 [cheA]/CEQ48_08640 [cheA] activates CEQ48_02975 [cheB]/CEQ48_08645 [cheB] by phosphorylation.
* CEQ48_02975 [cheB]/CEQ48_08645 [cheB] activates and inhibits CEQ48_02335 [mcp] group (CEQ48_02335 [mcp], CEQ48_02960 [mcp], CEQ48_02980 [mcp], CEQ48_08195 [mcp], CEQ48_09545 [mcp]) by demethylation.
* CEQ48_02335 [mcp] group activates CEQ48_02945 [cheA]/CEQ48_08640 [cheA].
* CEQ48_02970 [cheD] activates CEQ48_02335 [mcp] group.
* CEQ48_02965 [cheR]/CEQ48_07940 [cheR] activates and inhibits CEQ48_02335 [mcp] group by methylation.
* fliN acts indirectly on motB.
* Maltose activates CEQ48_03490 [malE].
* D-Ribose activates CEQ48_02030 [rbsB]/CEQ48_19760 [rbsB].
* D-Galactose activates CEQ48_12110 [mglB].

Genes
* CEQ48_02965: chemotaxis protein CheR [K00575; EC 2.1.1.80]
* CEQ48_07940: chemotaxis protein CheR [K00575; EC 2.1.1.80]
* fliN (CEQ48_08360): flagellar motor switch protein FliN [K02417]
* motB (CEQ48_14450): chemotaxis protein MotB [K02557]
* CEQ48_02335: methyl-accepting chemotaxis protein [K03406]
* CEQ48_02960: methyl-accepting chemotaxis protein [K03406]
* CEQ48_02980: chemotaxis protein [K03406]
* CEQ48_08195: chemotaxis protein [K03406]
* CEQ48_09545: methyl-accepting chemotaxis protein [K03406]
* CEQ48_02945: chemotaxis protein CheA [K03407; EC 2.7.13.3]
* CEQ48_08640: chemotaxis protein CheA [K03407; EC 2.7.13.3]
* CEQ48_02970: chemotaxis protein CheD [K03411; EC 3.5.1.44]
* CEQ48_02975: chemotaxis response regulator protein-glutamate methylesterase [K03412; EC 3.1.1.61, 3.5.1.44]
* CEQ48_08645: chemotaxis response regulator protein-glutamate methylesterase [K03412; EC 3.1.1.61, 3.5.1.44]
* CEQ48_03490: maltose/maltodextrin transport system substrate-binding protein [K10108]
* CEQ48_02030: ribose transport system substrate-binding protein [K10439]
* CEQ48_19760: ribose transport system substrate-binding protein [K10439]
* CEQ48_12110: methyl-galactoside transport system substrate-binding protein [K10540]
